A KEGG organism pathway
Organism: Streptomyces chromofuscus (Prokaryotes > Bacteria > Actinomycetota > Streptomyces)
Genes are placed on KEGG's reference pathway by orthology. The organism may not use every step.
Only part of this genome's gene assignments is listed here.

Reaction sequence 1
1. Acetyl-CoA + Oxaloacetate <=> Citrate. Citrate + CoA <=> Acetyl-CoA + H2O + Oxaloacetate (R00351, EC 2.3.3.1). Catalysed by citrate synthase: IPT68_13325, IPT68_16195, IPT68_27645, IPT68_27650.
2. Citrate <=> Isocitrate. Citrate <=> cis-Aconitate + H2O (R01325, EC 4.2.1.3). Catalysed by aconitate hydratase: acnA (IPT68_28175). Then: Isocitrate <=> cis-Aconitate + H2O (R01900, EC 4.2.1.3). Catalysed by aconitate hydratase: acnA. Alternatively: Citrate <=> Isocitrate (R01324, EC 4.2.1.3). Catalysed by aconitate hydratase: acnA.
3. Isocitrate => 2-Oxoglutarate. Isocitrate + NADP+ <=> Oxalosuccinate + NADPH + H+ (R01899, EC 1.1.1.42). Catalysed by isocitrate dehydrogenase: IPT68_32195. Then: Oxalosuccinate <=> 2-Oxoglutarate + CO2 (R00268, EC 1.1.1.42). Catalysed by isocitrate dehydrogenase: IPT68_32195. Alternatively: Isocitrate + NADP+ <=> 2-Oxoglutarate + CO2 + NADPH + H+ (R00267, EC 1.1.1.42). Catalysed by isocitrate dehydrogenase: IPT68_32195.
4. 2-Oxoglutarate + Enzyme N6-(lipoyl)lysine => [Dihydrolipoyllysine-residue succinyltransferase] S-succinyldihydrolipoyllysine. 2-Oxoglutarate + Thiamin diphosphate <=> 3-Carboxy-1-hydroxypropyl-ThPP + CO2 (R00621, EC 1.2.4.2). Catalysed by multifunctional 2-oxoglutarate metabolism enzyme: IPT68_24365. Then: 3-Carboxy-1-hydroxypropyl-ThPP + Enzyme N6-(lipoyl)lysine <=> [Dihydrolipoyllysine-residue succinyltransferase] S-succinyldihydrolipoyllysine + Thiamin diphosphate (R03316, EC 1.2.4.2). Catalysed by multifunctional 2-oxoglutarate metabolism enzyme: IPT68_24365. Alternatively: 2-Oxoglutarate + Enzyme N6-(lipoyl)lysine <=> [Dihydrolipoyllysine-residue succinyltransferase] S-succinyldihydrolipoyllysine + CO2 (R01700, EC 1.2.4.2). Catalysed by multifunctional 2-oxoglutarate metabolism enzyme: IPT68_24365.
5. [Dihydrolipoyllysine-residue succinyltransferase] S-succinyldihydrolipoyllysine <=> Succinyl-CoA + Enzyme N6-(dihydrolipoyl)lysine. Succinyl-CoA + Enzyme N6-(dihydrolipoyl)lysine <=> CoA + [Dihydrolipoyllysine-residue succinyltransferase] S-succinyldihydrolipoyllysine (R02570, EC 2.3.1.61). Catalysed by 2-oxoglutarate dehydrogenase E2 component (dihydrolipoamide succinyltransferase): IPT68_04205; multifunctional 2-oxoglutarate metabolism enzyme: IPT68_24365.
6. Enzyme N6-(dihydrolipoyl)lysine <=> Enzyme N6-(lipoyl)lysine. Enzyme N6-(dihydrolipoyl)lysine + NAD+ <=> Enzyme N6-(lipoyl)lysine + NADH + H+ (R07618, EC 1.8.1.4). Catalysed by dihydrolipoyl dehydrogenase: lpdA (IPT68_10270), lpdA (IPT68_30195).
- Alternative to steps 4-5: 2-Oxoglutarate <=> Succinyl-CoA. 2 Reduced ferredoxin + Succinyl-CoA + CO2 + 2 H+ <=> 2 Oxidized ferredoxin + 2-Oxoglutarate + CoA (R01197, EC 1.2.7.11, 1.2.7.3). Catalysed by 2-oxoglutarate/2-oxoacid ferredoxin oxidoreductase subunit alpha: IPT68_29290; 2-oxoglutarate/2-oxoacid ferredoxin oxidoreductase subunit beta: IPT68_21190, IPT68_29295.
7. Succinyl-CoA <=> Succinate. ATP + Succinate + CoA <=> ADP + Orthophosphate + Succinyl-CoA (R00405, EC 6.2.1.5). Catalysed by succinyl-CoA synthetase alpha subunit: sucD (IPT68_22035), sucD (IPT68_30865); succinyl-CoA synthetase beta subunit: sucC (IPT68_22030), sucC (IPT68_30860).
8. Succinate <=> Fumarate. Quinone + Succinate <=> Hydroquinone + Fumarate (R02164, EC 1.3.5.1). Catalysed by succinate dehydrogenase flavoprotein subunit: IPT68_04120, IPT68_04250, IPT68_22270, IPT68_23500, IPT68_32640; succinate dehydrogenase iron-sulfur subunit: IPT68_22265, IPT68_23495, IPT68_32645; succinate dehydrogenase cytochrome b subunit: IPT68_32635.
9. Fumarate <=> (S)-Malate. (S)-Malate <=> Fumarate + H2O (R01082, EC 4.2.1.2). Catalysed by fumarate hydratase, class I: IPT68_23250; fumarate hydratase, class II: IPT68_23245.
10. (S)-Malate <=> Oxaloacetate. (S)-Malate + NAD+ <=> Oxaloacetate + NADH + H+ (R00342, EC 1.1.1.37). Catalysed by malate dehydrogenase: IPT68_22085.

Reaction sequence 2
1. Pyruvate + Thiamin diphosphate => 2-(alpha-Hydroxyethyl)thiamine diphosphate. Pyruvate + Thiamin diphosphate <=> 2-(alpha-Hydroxyethyl)thiamine diphosphate + CO2 (R00014, EC 1.2.4.1). Catalysed by pyruvate dehydrogenase E1 component subunit alpha: pdhA (IPT68_01415); pyruvate dehydrogenase E1 component subunit beta: IPT68_01420; pyruvate dehydrogenase E1 component: aceE (IPT68_00680), aceE (IPT68_04200), aceE (IPT68_10290), aceE (IPT68_11375).
2. 2-(alpha-Hydroxyethyl)thiamine diphosphate + Enzyme N6-(lipoyl)lysine <=> [Dihydrolipoyllysine-residue acetyltransferase] S-acetyldihydrolipoyllysine + Thiamin diphosphate (R03270, EC 1.2.4.1). Catalysed by pyruvate dehydrogenase E1 component subunit alpha: pdhA; pyruvate dehydrogenase E1 component subunit beta: IPT68_01420; pyruvate dehydrogenase E1 component: aceE.
3. [Dihydrolipoyllysine-residue acetyltransferase] S-acetyldihydrolipoyllysine <=> Acetyl-CoA + Enzyme N6-(dihydrolipoyl)lysine. Acetyl-CoA + Enzyme N6-(dihydrolipoyl)lysine <=> CoA + [Dihydrolipoyllysine-residue acetyltransferase] S-acetyldihydrolipoyllysine (R02569, EC 2.3.1.12). Catalysed by pyruvate dehydrogenase E2 component (dihydrolipoyllysine-residue acetyltransferase): IPT68_01425, IPT68_01730.
- Alternative to steps 1-3: Pyruvate => Acetyl-CoA. Pyruvate + CoA + NAD+ <=> Acetyl-CoA + CO2 + NADH + H+ (R00209, EC 1.2.1.104). Catalysed by pyruvate dehydrogenase E1 component subunit alpha: pdhA; pyruvate dehydrogenase E1 component subunit beta: IPT68_01420; pyruvate dehydrogenase E1 component: aceE; dihydrolipoyl dehydrogenase: lpdA; pyruvate dehydrogenase E2 component (dihydrolipoyllysine-residue acetyltransferase): IPT68_01425, IPT68_01730. Alternatively: 2 Reduced ferredoxin + Acetyl-CoA + CO2 + 2 H+ <=> 2 Oxidized ferredoxin + Pyruvate + CoA (R01196, EC 1.2.7.11). Catalysed by 2-oxoglutarate/2-oxoacid ferredoxin oxidoreductase subunit alpha: IPT68_29290; 2-oxoglutarate/2-oxoacid ferredoxin oxidoreductase subunit beta: IPT68_21190, IPT68_29295.
4. Enzyme N6-(dihydrolipoyl)lysine <=> Enzyme N6-(lipoyl)lysine. Reaction R07618 (lpdA), as in step 6 of reaction sequence 1.

Further reactions
- Oxaloacetate => Phosphoenolpyruvate. GTP + Oxaloacetate <=> GDP + Phosphoenolpyruvate + CO2 (R00431, EC 4.1.1.32). Catalysed by phosphoenolpyruvate carboxykinase (GTP): IPT68_22965.
- Oxaloacetate => Phosphoenolpyruvate. ITP + Oxaloacetate <=> IDP + Phosphoenolpyruvate + CO2 (R00726, EC 4.1.1.32). Catalysed by phosphoenolpyruvate carboxykinase (GTP): IPT68_22965.
- Pyruvate => Oxaloacetate. ATP + Pyruvate + HCO3- <=> ADP + Orthophosphate + Oxaloacetate (R00344, EC 6.4.1.1). Catalysed by pyruvate carboxylase: IPT68_11125.

Name of this pathway: Citrate cycle (TCA cycle) - Streptomyces chromofuscus
KEGG pathway schf00020
Class: Metabolism > Carbohydrate metabolism

The citrate cycle (TCA cycle, Krebs cycle) is an important aerobic pathway for the final steps of the oxidation of carbohydrates and fatty acids. The cycle starts with acetyl-CoA, the activated form of acetate, derived from glycolysis and pyruvate oxidation for carbohydrates and from beta oxidation of fatty acids. The two-carbon acetyl group in acetyl-CoA is transferred to the four-carbon compound of oxaloacetate to form the six-carbon compound of citrate. In a series of reactions two carbons in citrate are oxidized to CO2 and the reaction pathway supplies NADH for use in the oxidative phosphorylation and other metabolic processes. The pathway also supplies important precursor metabolites including 2-oxoglutarate. At the end of the cycle the remaining four-carbon part is transformed back to oxaloacetate. According to the genome sequence data, many organisms seem to lack genes for the full cycle, but contain genes for specific segments.

Modules complete in this genome
- Citrate cycle, first carbon oxidation, oxaloacetate => 2-oxoglutarate (M00010)
- Citrate cycle, second carbon oxidation, 2-oxoglutarate => oxaloacetate (M00011)
- Gluconeogenesis, oxaloacetate => fructose-6P (M00003)
- Citrate cycle (TCA cycle, Krebs cycle) (M00009)
- Pyruvate oxidation, pyruvate => acetyl-CoA (M00307)
